Protein hydroxylation

Organism: Plasmodium falciparum
Source: Reactome R-PFA-9629569; GO: protein hydroxylation (GO:0018126)

Inferred computationally, by protein orthology, from the curated human pathway; names of forms and residue numbers follow that pathway's proteins.

Evidence (PubMed): 27663420, 26152730, 29709390, 27095734

Parent pathway: Gamma carboxylation, hypusinylation, hydroxylation, and arylsulfatase activation

Steps:

1. KDM8:Fe2+ hydroxylates an arginine residue of RPS6
Equation: 2OG + O2 + Q8IDR9 => 3OHR147-RPS6 homologue Q8IDR9 + CO2 + SUCCA
Takes place in: cytosol
Enzyme or catalyst: KDM8:Fe2+, peptidyl-arginine 3-dioxygenase activity (active unit: KDM8 (PF3D7_0602800)) (EC 1.14.11.73)
Where:
  2OG = 2-oxoglutarate(2-)
  3OHR147-RPS6 homologue Q8IDR9: with (3R)-3-hydroxy-L-arginine at 147
  SUCCA = succinate(2-)
  KDM8:Fe2+ = complex of Fe2+, KDM8 (PF3D7_0602800)
Evidence (PubMed): 24100311, 29563586, 22851697

Genes (2): PF3D7_0602800, Q8IDR9